Organism: Oryza alta
Source: MapMan bin assignment (PLAZA 5.0)

Subgroup 1 (8):
GWHGAZTO003344, GWHGAZTO014167, GWHGAZTO020759, GWHGAZTO030920, GWHGAZTO037656, GWHGAZTO055715, GWHGAZTO072381, GWHGAZTO086492

Subgroup 2 (16):
GWHGAZTO000326, GWHGAZTO000327, GWHGAZTO011220, GWHGAZTO011221, GWHGAZTO011222, GWHGAZTO016472, GWHGAZTO016473, GWHGAZTO021962, GWHGAZTO030263, GWHGAZTO040420, GWHGAZTO052601, GWHGAZTO054102, GWHGAZTO063317, GWHGAZTO068191, GWHGAZTO079953, GWHGAZTO099016

MapMan bin: RNA biosynthesis > transcriptional regulation > NIN-like  transcription factor superfamily
Identifier: 15.5.6
Parent bin: RNA biosynthesis > transcriptional regulation
Child terms with annotated genes: RNA biosynthesis > transcriptional regulation > NIN-like  transcription factor superfamily > transcription factor (RKD) (8); RNA biosynthesis > transcriptional regulation > NIN-like  transcription factor superfamily > transcription factor (NLP) (16)
